Selenocompound metabolism in Yarrowia lipolytica CLIB122
Subsystem of eciYali (ecModels, model), a genome-scale metabolic model of Yarrowia lipolytica CLIB122. It holds 20 reactions and 10 genes.

reaction | equation | compartment | EC | gene rule | PMID
y000730No1: methionyl-tRNA synthetase (No1) | ATP [mitochondrion] + L-methionine [mitochondrion] + tRNA(Met), mitchondrial [mitochondrion] + 0.00067751 prot_Q6CAE1 [cytoplasm] => AMP [mitochondrion] + diphosphate [mitochondrion] + Met-tRNA(Met) [mitochondrion] | several | - | YALI0D03619g | -
y001025No1: sulfate adenylyltransferase (No1) | ATP + H+ + sulphate + 1.1384e-05 prot_Q6CFD2 => 5'-adenylyl sulfate + diphosphate | cytoplasm | - | YALI0B08184g | -
y001038No1: thioredoxin reductase (NADPH) (No1) | H+ + NADPH + TRX1 disulphide + 8.3417e-06 prot_Q6C7L4 => NADP(+) + TRX1 | cytoplasm | - | YALI0D27126g | -
arm_y001039: thioredoxin reductase (NADPH) (arm) | H+ + NADPH + TRX1 disulphide => pmet_y001039 | mitochondrion | - | (YALI0F01496g and YALI0D27126g) or (YALI0F01496g and YALI0E18029g) | -
y001039No1: thioredoxin reductase (NADPH) (No1) | 8.3417e-06 prot_Q6C7L4 [cytoplasm] + pmet_y001039 [mitochondrion] => NADP(+) [mitochondrion] + TRX1 [mitochondrion] | several | - | YALI0D27126g | -
y001039No2: thioredoxin reductase (NADPH) (No2) | 3.0864e-07 prot_Q6C5H4 [cytoplasm] + pmet_y001039 [mitochondrion] => NADP(+) [mitochondrion] + TRX1 [mitochondrion] | several | - | YALI0E18029g | -
y000085No1: 5-methyltetrahydropteroyltriglutamate-homocysteine S-methyltransferase (No1) | 5-methyltetrahydropteroyltri-L-glutamic acid + L-homocysteine + 0.00061728 prot_Q6C638 => L-methionine + tetrahydropteroyltri-L-glutamic acid | cytoplasm | - | YALI0E12683g | -
y000729No1: methionyl-tRNA synthetase (No1) | ATP + L-methionine + tRNA(Met) + 0.00067751 prot_Q6BZY8 => AMP + diphosphate + Met-tRNA(Met) | cytoplasm | - | YALI0F29843g | -
y000308No1: cystathionine b-lyase (No1) | H2O + L-cystathionine + 0.00030525 prot_Q6CAR4 => ammonium + L-homocysteine + pyruvate | cytoplasm | - | YALI0D00605g | -
y000727No1: methionine synthase (No1) | 5-methyltetrahydrofolate + L-homocysteine + 0.00061728 prot_Q6C638 => H+ + L-methionine + THF | cytoplasm | - | YALI0E12683g | -
arm_y000310: cystathionine g-lyase (arm) | H2O + L-cystathionine => pmet_y000310 | cytoplasm | - | YALI0D00605g or YALI0F05874g | -
y000310No1: cystathionine g-lyase (No1) | 0.00030525 prot_Q6CAR4 + pmet_y000310 => 2-oxobutanoate + ammonium + L-cysteine | cytoplasm | - | YALI0D00605g | -
y000311No1: cystathionine gamma-synthase (No1) | L-cysteine + O-acetyl-L-homoserine + 2.2957e-06 prot_Q6C8S4 => acetate + H+ + L-cystathionine | cytoplasm | - | YALI0D17402g | -
arm_y000815_REV: O-succinylhomoserine lyase (L-cysteine) (reversible) (arm) | H+ + L-cystathionine + succinate => pmet_y000815_REV | cytoplasm | - | YALI0D00605g or YALI0F05874g | -
y000815_REVNo1: O-succinylhomoserine lyase (L-cysteine) (reversible) (No1) | 0.00030525 prot_Q6CAR4 + pmet_y000815_REV => L-cysteine + O-succinyl-L-homoserine | cytoplasm | - | YALI0D00605g | -
arm_y000815: O-succinylhomoserine lyase (L-cysteine) (arm) | L-cysteine + O-succinyl-L-homoserine => pmet_y000815 | cytoplasm | - | YALI0D00605g or YALI0F05874g | -
y000815No1: O-succinylhomoserine lyase (L-cysteine) (No1) | 0.00021872 prot_Q6CAR4 + pmet_y000815 => H+ + L-cystathionine + succinate | cytoplasm | - | YALI0D00605g | -
y000815No2: O-succinylhomoserine lyase (L-cysteine) (No2) | 0.0018519 prot_Q6C2Q9 + pmet_y000815 => H+ + L-cystathionine + succinate | cytoplasm | - | YALI0F05874g | -
y000815_REVNo2: O-succinylhomoserine lyase (L-cysteine) (reversible) (No2) | 0.00015347 prot_Q6C2Q9 + pmet_y000815_REV => L-cysteine + O-succinyl-L-homoserine | cytoplasm | - | YALI0F05874g | -
y000310No2: cystathionine g-lyase (No2) | pmet_y000310 + 0.00015347 prot_Q6C2Q9 => 2-oxobutanoate + ammonium + L-cysteine | cytoplasm | - | YALI0F05874g | -